Organism: Algoriphagus aquaeductus. Proteins placed by automatic annotation (unreviewed entries).

Member: 6-carboxytetrahydropterin synthase (EC 4.1.2.50). Genes: CLV31_10480 (A0A326RRV3), CLV31_11493 (A0A326RUG7), CLV31_103371 (A0A326RUU3)
  7,8-dihydroneopterin 3'-triphosphate + H2O = 6-carboxy-5,6,7,8-tetrahydropterin + triphosphate + acetaldehyde + 2 H(+) [RHEA:27966]
Member: 7-carboxy-7-deazaguanine synthase (EC 4.3.99.3). Genes: queE (CLV31_103365, A0A326RWJ5)
  6-carboxy-5,6,7,8-tetrahydropterin + H(+) = 7-carboxy-7-carbaguanine + NH4(+) [RHEA:27974]

Pathway: 7-cyano-7-deazaguanine biosynthesis (purine metabolism) in Algoriphagus aquaeductus.
